One subsystem of Path2Models BMID000000141419, a genome-scale metabolic model of Plasmodium yoelii yoelii 17XNL: 1 reaction and 1 gene.
The model assigns no subsystems; reactions are grouped by the KEGG pathway of their KEGG reaction, so a group may be only a fragment of its pathway. Arrows are two-way because the pipeline did not curate directions.

1. Acetyl-CoA:carbon-dioxide ligase (ADP-forming), EC 6.4.1.2
   H(+) + malonyl-CoA(5-) + ADP + phosphate <-> acetyl-CoA(4-) + ATP + bicarbonate  (intracellular)
   Genes: PY01695

Subsystem: Tetracycline biosynthesis